A KEGG organism pathway
Organism: Deinococcus radiopugnans (Prokaryotes > Bacteria > Deinococcota > Deinococcus)
Derived from the reference map by orthology, which does not show that the pathway is active here.

Reactions
* UDP-N-acetyl-alpha-D-glucosamine => UDP-N-acetyl-3-(1-carboxyvinyl)-D-glucosamine. Phosphoenolpyruvate + UDP-N-acetyl-alpha-D-glucosamine <=> UDP-N-acetyl-3-(1-carboxyvinyl)-D-glucosamine + Orthophosphate (R00660, EC 2.5.1.7). Catalysed by UDP-N-acetylglucosamine 1-carboxyvinyltransferase: QR90_06945.
* UDP-N-acetylmuramate => UDP-N-acetylmuramoyl-L-alanine. ATP + UDP-N-acetylmuramate + L-Alanine <=> ADP + Orthophosphate + UDP-N-acetylmuramoyl-L-alanine (R03193, EC 6.3.2.8). Catalysed by UDP-N-acetylmuramate--alanine ligase: QR90_04135.
* UDP-N-acetylmuramoyl-L-alanine => UDP-N-acetylmuramoyl-L-alanyl-D-glutamate. ATP + UDP-N-acetylmuramoyl-L-alanine + D-Glutamate <=> ADP + Orthophosphate + UDP-N-acetylmuramoyl-L-alanyl-D-glutamate (R02783, EC 6.3.2.9). Catalysed by UDP-N-acetylmuramoylalanine--D-glutamate ligase: QR90_13585.
* UDP-N-acetylmuramoyl-L-alanyl-gamma-D-glutamyl-L-lysine + D-Alanyl-D-alanine => UDPMurNAc(oyl-L-Ala-D-gamma-Glu-L-Lys-D-Ala-D-Ala). ATP + UDP-N-acetylmuramoyl-L-alanyl-gamma-D-glutamyl-L-lysine + D-Alanyl-D-alanine <=> ADP + Orthophosphate + UDPMurNAc(oyl-L-Ala-D-gamma-Glu-L-Lys-D-Ala-D-Ala) (R04573, EC 6.3.2.10). Catalysed by UDP-N-acetylmuramoyl-tripeptide--D-alanyl-D-alanine ligase: QR90_05375.
* UDPMurNAc(oyl-L-Ala-D-gamma-Glu-L-Lys-D-Ala-D-Ala) + di-trans,poly-cis-Undecaprenyl phosphate => MurAc(oyl-L-Ala-D-gamma-Glu-L-Lys-D-Ala-D-Ala)-diphospho-undecaprenol. UDPMurNAc(oyl-L-Ala-D-gamma-Glu-L-Lys-D-Ala-D-Ala) + di-trans,poly-cis-Undecaprenyl phosphate <=> UMP + MurAc(oyl-L-Ala-D-gamma-Glu-L-Lys-D-Ala-D-Ala)-diphospho-undecaprenol (R05629, EC 2.7.8.13). Catalysed by phospho-N-acetylmuramoyl-pentapeptide-transferase: mraY (QR90_11475).
* MurAc(oyl-L-Ala-D-gamma-Glu-L-Lys-D-Ala-D-Ala)-diphospho-undecaprenol => Undecaprenyl-diphospho-N-acetylmuramoyl-(N-acetylglucosamine)-L-alanyl-gamma-D-glutamyl-L-lysyl-D-alanyl-D-alanine. MurAc(oyl-L-Ala-D-gamma-Glu-L-Lys-D-Ala-D-Ala)-diphospho-undecaprenol + UDP-N-acetyl-alpha-D-glucosamine <=> Undecaprenyl-diphospho-N-acetylmuramoyl-(N-acetylglucosamine)-L-alanyl-gamma-D-glutamyl-L-lysyl-D-alanyl-D-alanine + UDP (R05662, EC 2.4.1.227). Catalysed by UDP-N-acetylglucosamine--N-acetylmuramyl-(pentapeptide) pyrophosphoryl-undecaprenol N-acetylglucosamine transferase: QR90_04140.
* UDP-N-acetylmuramoyl-L-alanyl-D-glutamate => UDP-N-acetylmuramoyl-L-alanyl-gamma-D-glutamyl-meso-2,6-diaminopimelate. ATP + UDP-N-acetylmuramoyl-L-alanyl-D-glutamate + meso-2,6-Diaminoheptanedioate <=> ADP + Orthophosphate + UDP-N-acetylmuramoyl-L-alanyl-gamma-D-glutamyl-meso-2,6-diaminopimelate (R02788, EC 6.3.2.13). Catalysed by UDP-N-acetylmuramoyl-L-alanyl-D-glutamate--2,6-diaminopimelate ligase: QR90_16390.
* UDP-N-acetylmuramoyl-L-alanyl-gamma-D-glutamyl-meso-2,6-diaminopimelate + D-Alanyl-D-alanine => UDP-N-acetylmuramoyl-L-alanyl-D-glutamyl-6-carboxy-L-lysyl-D-alanyl-D-alanine. ATP + UDP-N-acetylmuramoyl-L-alanyl-gamma-D-glutamyl-meso-2,6-diaminopimelate + D-Alanyl-D-alanine <=> ADP + Orthophosphate + UDP-N-acetylmuramoyl-L-alanyl-D-glutamyl-6-carboxy-L-lysyl-D-alanyl-D-alanine (R04617, EC 6.3.2.10). Catalysed by UDP-N-acetylmuramoyl-tripeptide--D-alanyl-D-alanine ligase: QR90_05375.
* UDP-N-acetylmuramoyl-L-alanyl-D-glutamyl-6-carboxy-L-lysyl-D-alanyl-D-alanine + di-trans,poly-cis-Undecaprenyl phosphate => Undecaprenyl-diphospho-N-acetylmuramoyl-L-alanyl-D-glutamyl-meso-2,6-diaminopimeloyl-D-alanyl-D-alanine. UDP-N-acetylmuramoyl-L-alanyl-D-glutamyl-6-carboxy-L-lysyl-D-alanyl-D-alanine + di-trans,poly-cis-Undecaprenyl phosphate <=> UMP + Undecaprenyl-diphospho-N-acetylmuramoyl-L-alanyl-D-glutamyl-meso-2,6-diaminopimeloyl-D-alanyl-D-alanine (R05630, EC 2.7.8.13). Catalysed by phospho-N-acetylmuramoyl-pentapeptide-transferase: mraY.
* Undecaprenyl-diphospho-N-acetylmuramoyl-L-alanyl-D-glutamyl-meso-2,6-diaminopimeloyl-D-alanyl-D-alanine => Undecaprenyl-diphospho-N-acetylmuramoyl-(N-acetylglucosamine)-L-alanyl-D-glutamyl-meso-2,6-diaminopimeloyl-D-alanyl-D-alanine. Undecaprenyl-diphospho-N-acetylmuramoyl-L-alanyl-D-glutamyl-meso-2,6-diaminopimeloyl-D-alanyl-D-alanine + UDP-N-acetyl-alpha-D-glucosamine <=> Undecaprenyl-diphospho-N-acetylmuramoyl-(N-acetylglucosamine)-L-alanyl-D-glutamyl-meso-2,6-diaminopimeloyl-D-alanyl-D-alanine + UDP (R05032, EC 2.4.1.227). Catalysed by UDP-N-acetylglucosamine--N-acetylmuramyl-(pentapeptide) pyrophosphoryl-undecaprenol N-acetylglucosamine transferase: QR90_04140.
* D-Alanine <=> D-Alanyl-D-alanine. ATP + 2 D-Alanine <=> ADP + Orthophosphate + D-Alanyl-D-alanine (R01150, EC 6.3.2.4). Catalysed by D-alanine-D-alanine ligase: QR90_04010.
* di-trans,poly-cis-Undecaprenyl diphosphate => di-trans,poly-cis-Undecaprenyl phosphate. di-trans,poly-cis-Undecaprenyl diphosphate + H2O <=> di-trans,poly-cis-Undecaprenyl phosphate + Orthophosphate (R05627, EC 3.6.1.27). Catalysed by undecaprenyl-diphosphatase: QR90_04790.

Other genes on the map
* QR90_01530: glycosyl transferase [K05366; EC 2.4.99.28, 3.4.16.4]
* QR90_11100: peptidoglycan glycosyltransferase [K05366; EC 2.4.99.28, 3.4.16.4]
* QR90_02875: penicillin-binding protein [K05366; EC 2.4.99.28, 3.4.16.4]
* QR90_12385: penicillin-binding protein [K03587; EC 3.4.16.4]
* QR90_00840: D-alanyl-D-alanine carboxypeptidase [K07259; EC 3.4.16.4, 3.4.21.-]

Name of this pathway: Peptidoglycan biosynthesis - Deinococcus radiopugnans
KEGG pathway dsw00550
Class: Metabolism > Glycan biosynthesis and metabolism
